MapMan bin: Enzyme classification > EC_4 lyases > EC_4.4 carbon-sulfur lyase
Species: Eragrostis curvula
Database: MapMan bin assignment (PLAZA 5.0)
Identifier: 50.4.4
Parent bin: Enzyme classification > EC_4 lyases

Genes assigned to this bin (2):
- EJB05_46501
- EJB05_33094
